Minicystis-rosea (paromita98/RECONSTRUCTION-OF-GENOME-SCALE-METABOLIC-MODEL): L-lysine biosynthesis I
Organism: Minicystis rosea
10 reactions and 5 genes.

reaction | equation | compartment | EC | gene rule | PMID
ATP:L-aspartate 4-phosphotransferase | ATP + L-Aspartate ⇌ ADP + 4-Phospho-L-aspartate | cytosol | 2.7.2.4 | NZ_CP016211_1_12417409_12418599 or NZ_CP016211_1_13410437_13409253 | -
L-Aspartate-4-semialdehyde:NADP+ oxidoreductase (phosphorylating) | Phosphate + NADP + L-Aspartate4-semialdehyde ⇌ H+ + NADPH + 4-Phospho-L-aspartate | cytosol | 1.2.1.11 | NZ_CP016211_1_3671953_3672906 | -
L-Aspartate-4-semialdehyde hydro-lyase (adding pyruvate and cyclizing) | Pyruvate + L-Aspartate4-semialdehyde → H+ + H2O + (2S,4S)-4-Hydroxy-2,3,4,5-tetrahydrodipicolinate | cytosol | 4.3.3.7, 4.2.1.52 | NZ_CP016211_1_11414777_11413920 | -
2,3,4,5-Tetrahydrodipicolinate:NAD+ oxidoreductase | H+ + NADH + (2S,4S)-4-Hydroxy-2,3,4,5-tetrahydrodipicolinate → H2O + NAD + tetrahydrodipicolinate | cytosol | 1.17.1.8, 1.3.1.26 | - | -
Succinyl-CoA:2,3,4,5-tetrahydropyridine-2,6-dicarboxylate N-succinyltransferase | H2O + Succinyl-CoA + tetrahydrodipicolinate → CoA + N-Succinyl-L-2-amino-6-oxopimelate | cytosol | 2.3.1.117 | - | -
N-Succinyl-L-2,6-diaminoheptanedioate:2-oxoglutarate amino-transferase | 2-Oxoglutarate + N-Succinyl-L-2,6-diaminopimelate ⇌ L-Glutamate + N-Succinyl-L-2-amino-6-oxopimelate | cytosol | 2.6.1.17 | NZ_CP016211_1_9713665_9714825 | -
2,3,4,5-Tetrahydrodipicolinate:NADP+ oxidoreductase | H+ + NADPH + (2S,4S)-4-Hydroxy-2,3,4,5-tetrahydrodipicolinate → H2O + NADP + tetrahydrodipicolinate | cytosol | 1.17.1.8, 1.3.1.26 | - | -
N-Succinyl-LL-2,6-diaminoheptanedioate amidohydrolase | H2O + N-Succinyl-L-2,6-diaminopimelate → Succinate + LL-2,6-Diaminopimelate | cytosol | 3.5.1.18 | - | -
LL-2,6-Diaminoheptanedioate 2-epimerase | LL-2,6-Diaminopimelate ⇌ meso-2,6-Diaminopimelate | cytosol | 5.1.1.7 | - | -
meso-2,6-diaminoheptanedioate carboxy-lyase (L-lysine-forming) | H+ + meso-2,6-Diaminopimelate → CO2 + L-Lysine | cytosol | 4.1.1.20 | - | -